Lateral root development

Organism: Secale cereale
Source: Plant Reactome R-SCR-9030693; GO: lateral root development (GO:0048527)

Inferred computationally, by protein orthology, from the curated rice pathway; names of forms and residue numbers follow that pathway's proteins.

Part of: Root structure development
Sub-pathways:
- Lateral root initiation (followed by: Lateral root emergence)
- Lateral root emergence

Genes (sub-pathways included) (9): SECCE1Rv1G0014340, SECCE3Rv1G0170900, SECCE3Rv1G0189630, SECCE5Rv1G0351400, SECCE5Rv1G0352000, SECCE6Rv1G0424770, SECCE6Rv1G0424790, SECCE6Rv1G0424800, SECCEUnv1G0528690